2-deoxy-D-ribose 1-phosphate degradation in Enterococcus saccharolyticus subsp. saccharolyticus ATCC 43076

Class: Carbohydrate degradation. Proteins placed by automatic annotation (unreviewed entries).

Sub-pathway: D-glyceraldehyde 3-phosphate and acetaldehyde from 2-deoxy-alpha-D-ribose 1-phosphate
Step 2 of 2: deoxyribose-phosphate aldolase (EC 4.1.2.4). Genes: deoC (OMQ_02579, S0P310)
  2-deoxy-D-ribose 5-phosphate = D-glyceraldehyde 3-phosphate + acetaldehyde [RHEA:12821]
